A KEGG organism pathway
Organism: Saxibacter everestensis (Prokaryotes > Bacteria > Actinomycetota > Saxibacter)
Derived from the reference map by orthology, which does not show that the pathway is active here.

Reaction sequence 1 (genes listed for only part of it)
Step 1: Chorismate <=> Isochorismate (R01717, EC 5.4.4.2). Catalysed by menaquinone-specific isochorismate synthase: LWF01_12575.
Step 2: Isochorismate => 2-Succinyl-5-enolpyruvyl-6-hydroxy-3-cyclohexene-1-carboxylate. Isochorismate + 2-Oxoglutarate <=> 2-Succinyl-5-enolpyruvyl-6-hydroxy-3-cyclohexene-1-carboxylate + CO2 (R08165, EC 2.2.1.9). Catalysed by 2-succinyl-5-enolpyruvyl-6-hydroxy-3-cyclohexene-1-carboxylate synthase: menD (LWF01_12615).
Step 3: 2-Succinyl-5-enolpyruvyl-6-hydroxy-3-cyclohexene-1-carboxylate => (1R,6R)-6-Hydroxy-2-succinylcyclohexa-2,4-diene-1-carboxylate. Reaction R08166. No gene is listed for this step.
Step 4: (1R,6R)-6-Hydroxy-2-succinylcyclohexa-2,4-diene-1-carboxylate => 2-Succinylbenzoate. 2-Succinylbenzoate + H2O <=> (1R,6R)-6-Hydroxy-2-succinylcyclohexa-2,4-diene-1-carboxylate (R04031, EC 4.2.1.113). Catalysed by o-succinylbenzoate synthase: menC (LWF01_12610), LWF01_12655, menC (LWF01_16150).
Step 5: 2-Succinylbenzoate => 2-Succinylbenzoyl-CoA. ATP + 2-Succinylbenzoate + CoA <=> AMP + Diphosphate + 2-Succinylbenzoyl-CoA (R04030, EC 6.2.1.26). Catalysed by o-succinylbenzoate---CoA ligase: LWF01_12665.
Step 6: 2-Succinylbenzoyl-CoA <=> 1,4-Dihydroxy-2-naphthoyl-CoA. 2-Succinylbenzoyl-CoA <=> 1,4-Dihydroxy-2-naphthoyl-CoA + H2O (R07263, EC 4.1.3.36). Catalysed by naphthoate synthase: LWF01_12660.
Step 7: 1,4-Dihydroxy-2-naphthoyl-CoA => 1,4-Dihydroxy-2-naphthoate. Reaction R07262. No gene is listed for this step.
Step 8: 1,4-Dihydroxy-2-naphthoate + all-trans-Polyprenyl diphosphate => Demethylmenaquinol. all-trans-Polyprenyl diphosphate + 1,4-Dihydroxy-2-naphthoate <=> Demethylmenaquinol + Diphosphate + CO2 (R10757, EC 2.5.1.74). Catalysed by 1,4-dihydroxy-2-naphthoate polyprenyltransferase: LWF01_12670.
Step 9: Demethylmenaquinol => Menaquinol. Demethylmenaquinol + S-Adenosyl-L-methionine <=> Menaquinol + S-Adenosyl-L-homocysteine (R09736, EC 2.1.1.163). Catalysed by demethylmenaquinone methyltransferase / 2-methoxy-6-polyprenyl-1,4-benzoquinol methylase: LWF01_12570.

Further reactions
2-Methoxy-6-all-trans-polyprenyl-1,4-benzoquinol => 5-Methoxy-2-methyl-3-(all-trans-polyprenyl)benzene-1,4-diol. S-Adenosyl-L-methionine + 2-Methoxy-6-all-trans-polyprenyl-1,4-benzoquinol <=> S-Adenosyl-L-homocysteine + 5-Methoxy-2-methyl-3-(all-trans-polyprenyl)benzene-1,4-diol (R09737, EC 2.1.1.201). Catalysed by demethylmenaquinone methyltransferase / 2-methoxy-6-polyprenyl-1,4-benzoquinol methylase: LWF01_12570.
4-Hydroxy-3-polyprenylbenzoate => 2-Polyprenylphenol. 2-Polyprenylphenol + CO2 <=> 4-Hydroxy-3-polyprenylbenzoate (R04985, EC 4.1.1.98). Catalysed by flavin prenyltransferase: LWF01_15080.
Phylloquinone => Phylloquinol. Phylloquinone + NADH + H+ <=> Phylloquinol + NAD+ (R03816, EC 1.6.5.2). Catalysed by NAD(P)H dehydrogenase (quinone): LWF01_18160; NAD(P)H dehydrogenase (quinone): LWF01_14700, LWF01_18355.
Menaquinone => Menaquinol. Menaquinone + H+ + NADH <=> Menaquinol + NAD+ (R02964, EC 1.6.5.2). Catalysed by NAD(P)H dehydrogenase (quinone): LWF01_18160; NAD(P)H dehydrogenase (quinone): LWF01_14700, LWF01_18355.
2-Polyprenyl-6-methoxy-1,4-benzoquinone + S-Adenosyl-L-methionine <=> 2-Polyprenyl-3-methyl-6-methoxy-1,4-benzoquinone + S-Adenosyl-L-homocysteine (R08774). Catalysed by demethylmenaquinone methyltransferase / 2-methoxy-6-polyprenyl-1,4-benzoquinol methylase: LWF01_12570.

The pathway described above: Ubiquinone and other terpenoid-quinone biosynthesis - Saxibacter everestensis
KEGG pathway sevr00130
Class: Metabolism > Metabolism of cofactors and vitamins
